Propanoate metabolism - Gottschalkiaceae bacterium SANA
KEGG pathway gbx00640
Organism: Gottschalkiaceae bacterium SANA (Prokaryotes > Bacteria > other Bacillota > unclassified Gottschalkiaceae)
Derived from the reference map by orthology, which does not show that the pathway is active here.
Only part of this genome's gene assignments is listed here.
Class: Metabolism > Carbohydrate metabolism

[Reactions]
Propanoyl-CoA <=> Propenoyl-CoA. Electron-transferring flavoprotein + Propanoyl-CoA <=> Reduced electron-transferring flavoprotein + Propenoyl-CoA (R04432, EC 1.3.8.1). Catalysed by butyryl-CoA dehydrogenase: SANA_28300.
(S)-Methylmalonyl-CoA <=> (R)-Methylmalonyl-CoA. (R)-Methylmalonyl-CoA <=> (S)-Methylmalonyl-CoA (R02765, EC 5.1.99.1). Catalysed by methylmalonyl-CoA/ethylmalonyl-CoA epimerase: mce (SANA_24030).
Propanoyl phosphate <=> Propanoyl-CoA. Propanoyl-CoA + Orthophosphate <=> Propanoyl phosphate + CoA (R00921, EC 2.3.1.8). Catalysed by phosphate acetyltransferase: pta (SANA_09110).
2-Oxobutanoate <=> Propanoyl-CoA. 2-Oxobutanoate + CoA <=> Propanoyl-CoA + Formate (R06987, EC 2.3.1.54). Catalysed by formate C-acetyltransferase: pflB (SANA_15490).
Enzyme N6-(dihydrolipoyl)lysine => Enzyme N6-(lipoyl)lysine. Enzyme N6-(dihydrolipoyl)lysine + NAD+ <=> Enzyme N6-(lipoyl)lysine + NADH + H+ (R07618, EC 1.8.1.4). Catalysed by dihydrolipoyl dehydrogenase: lpdA_1 (SANA_03240), lpdA_2 (SANA_06130), lpdA_3 (SANA_10410), lpdA_4 (SANA_32140).
Propanoate <=> Propanoyl phosphate. ATP + Propanoate <=> ADP + Propanoyl phosphate (R01353, EC 2.7.2.1). Catalysed by acetate kinase: SANA_16820.
Acetyl-CoA => Malonyl-CoA. ATP + Acetyl-CoA + HCO3- <=> ADP + Orthophosphate + Malonyl-CoA (R00742, EC 6.4.1.2). Catalysed by acetyl-CoA carboxylase carboxyl transferase subunit beta: accD (SANA_22460); acetyl-CoA carboxylase biotin carboxyl carrier protein: accB (SANA_22480).
Glycerone phosphate => Methylglyoxal. Glycerone phosphate <=> Methylglyoxal + Orthophosphate (R01016, EC 4.2.3.3). Catalysed by methylglyoxal synthase: mgsA (SANA_12600).
